Organism: Triticum aestivum
Source: MapMan bin assignment (PLAZA 5.0)

Genes assigned to this bin (3):
- LOC123190513 (uncharacterized LOC123190513)
- LOC123046821 (uncharacterized LOC123046821)
- LOC123054666 (uncharacterized LOC123054666)

MapMan bin: Vesicle trafficking > post-Golgi trafficking > clathrin coated vesicle (CCV) machinery > AP-5 cargo adaptor complex > large subunit zeta (AP5Z)
Identifier: 22.3.1.6.1
Parent bin: Vesicle trafficking > post-Golgi trafficking > clathrin coated vesicle (CCV) machinery > AP-5 cargo adaptor complex
